MapMan bin: RNA biosynthesis > DNA-dependent RNA polymerase (Pol) complexes > Pol V catalytic components
Species: Salvia bowleyana
Database: MapMan bin assignment (PLAZA 5.0)
Identifier: 15.1.5
Parent bin: RNA biosynthesis > DNA-dependent RNA polymerase (Pol) complexes
Child terms with annotated genes: RNA biosynthesis > DNA-dependent RNA polymerase (Pol) complexes > Pol V catalytic components > subunit 1 (2); RNA biosynthesis > DNA-dependent RNA polymerase (Pol) complexes > Pol V catalytic components > subunit 2 (2)

RNA biosynthesis > DNA-dependent RNA polymerase (Pol) complexes > Pol V catalytic components > subunit 1 (2):
- SalBow5G3376
- SalBow5G5050

RNA biosynthesis > DNA-dependent RNA polymerase (Pol) complexes > Pol V catalytic components > subunit 2 (2):
SalBow6G4737 SalBow6G0619
